MapMan bin: RNA processing > organelle machinery > plastidial mRNA stabilisation > ribonucleoprotein (CP33b)
Species: Triticum turgidum
Database: MapMan bin assignment (PLAZA 5.0)
Identifier: 16.11.2.4
Parent bin: RNA processing > organelle machinery > plastidial mRNA stabilisation

Genes assigned to this bin (2):
- TRITD2Av1G255580
- TRITD2Bv1G218010
